Pantothenate and CoA biosynthesis - Streptomyces gilvosporeus
KEGG pathway sgv00770
Organism: Streptomyces gilvosporeus (Prokaryotes > Bacteria > Actinomycetota > Streptomyces)
Projected from a reference pathway through KEGG orthologs, so not all of it need apply to this organism.
Class: Metabolism > Metabolism of cofactors and vitamins

## Pantothenate biosynthesis, valine/L-aspartate => pantothenate (module M00119, complete in this genome)
(1) L-Valine <=> 3-Methyl-2-oxobutanoic acid. L-Valine + 2-Oxoglutarate <=> 3-Methyl-2-oxobutanoic acid + L-Glutamate (R01214, EC 2.6.1.42). Catalysed by branched-chain amino acid aminotransferase: B1H19_28270, B1H19_09695.
(2) 3-Methyl-2-oxobutanoic acid => 2-Dehydropantoate. 5,10-Methylenetetrahydrofolate + 3-Methyl-2-oxobutanoic acid + H2O <=> Tetrahydrofolate + 2-Dehydropantoate (R01226, EC 2.1.2.11). Catalysed by 3-methyl-2-oxobutanoate hydroxymethyltransferase: B1H19_13150.
(3) 2-Dehydropantoate <=> (R)-Pantoate. (R)-Pantoate + NADP+ <=> 2-Dehydropantoate + NADPH + H+ (R02472, EC 1.1.1.169). Catalysed by 2-dehydropantoate 2-reductase: B1H19_15495.
(4) New starting compound: L-Aspartate => beta-Alanine. L-Aspartate <=> beta-Alanine + CO2 (R00489, EC 4.1.1.11). Catalysed by aspartate 1-decarboxylase: B1H19_05740, B1H19_08830.
(5) (R)-Pantoate + beta-Alanine => Pantothenate. ATP + (R)-Pantoate + beta-Alanine <=> AMP + Diphosphate + Pantothenate (R02473, EC 6.3.2.1). Catalysed by pantoate--beta-alanine ligase: B1H19_23570.

## Coenzyme A biosynthesis, pantothenate => CoA (module M00120, complete in this genome)
(1) Pantothenate => D-4'-Phosphopantothenate. ATP + Pantothenate <=> ADP + D-4'-Phosphopantothenate (R03018, EC 2.7.1.33). Catalysed by type I pantothenate kinase: B1H19_18375; type III pantothenate kinase: B1H19_23585.
(2) D-4'-Phosphopantothenate => (R)-4'-Phosphopantothenoyl-L-cysteine. CTP + D-4'-Phosphopantothenate + L-Cysteine <=> CMP + Diphosphate + (R)-4'-Phosphopantothenoyl-L-cysteine (R04231, EC 6.3.2.5). Catalysed by phosphopantothenoylcysteine decarboxylase / phosphopantothenate---cysteine ligase: B1H19_09350.
(3) (R)-4'-Phosphopantothenoyl-L-cysteine => Pantetheine 4'-phosphate. (R)-4'-Phosphopantothenoyl-L-cysteine <=> Pantetheine 4'-phosphate + CO2 (R03269, EC 4.1.1.36). Catalysed by phosphopantothenoylcysteine decarboxylase / phosphopantothenate---cysteine ligase: B1H19_09350.
(4) Pantetheine 4'-phosphate <=> Dephospho-CoA. ATP + Pantetheine 4'-phosphate <=> Diphosphate + Dephospho-CoA (R03035, EC 2.7.7.3). Catalysed by pantetheine-phosphate adenylyltransferase: B1H19_28520.
(5) Dephospho-CoA => CoA. ATP + Dephospho-CoA <=> ADP + CoA (R00130, EC 2.7.1.24). Catalysed by dephospho-CoA kinase: B1H19_11850.

## Further reactions
- 3-Aminopropanal => beta-Alanine. 3-Aminopropanal + NAD+ + H2O <=> beta-Alanine + NADH + H+ (R00904, EC 1.2.1.3). Catalysed by aldehyde dehydrogenase (NAD+): B1H19_10560, B1H19_23315, B1H19_25715, B1H19_33140, B1H19_13455.
- CoA + Apo-[acyl-carrier protein] => Acyl-carrier protein + Adenosine 3',5'-bisphosphate. CoA + Apo-[acyl-carrier protein] <=> Adenosine 3',5'-bisphosphate + Acyl-carrier protein (R01625, EC 2.7.8.7, 2.7.8.-). Catalysed by holo-[acyl-carrier protein] synthase: B1H19_18360; 4'-phosphopantetheinyl transferase: B1H19_02240.
- Pyruvate => (S)-2-Acetolactate. (S)-2-Acetolactate + CO2 <=> 2 Pyruvate (R00226, EC 2.2.1.6). Catalysed by acetolactate synthase I/II/III large subunit: B1H19_33425, B1H19_28205, B1H19_04450; acetolactate synthase I/III small subunit: B1H19_28210.
- (S)-2-Acetolactate => (R)-2,3-Dihydroxy-3-methylbutanoate. (R)-2,3-Dihydroxy-3-methylbutanoate + NADP+ <=> (S)-2-Acetolactate + NADPH + H+ (R04439, EC 1.1.1.86). Catalysed by ketol-acid reductoisomerase: B1H19_28215.
- (R)-2,3-Dihydroxy-3-methylbutanoate => 3-Methyl-2-oxobutanoic acid. (R)-2,3-Dihydroxy-3-methylbutanoate <=> 3-Methyl-2-oxobutanoic acid + H2O (R04441, EC 4.2.1.9). Catalysed by dihydroxy-acid dehydratase: B1H19_23725.
- 5,6-Dihydrouracil => 3-Ureidopropionate. 5,6-Dihydrouracil + H2O <=> 3-Ureidopropionate (R02269, EC 3.5.2.2). Catalysed by dihydropyrimidinase: B1H19_32225.
- 3-Ureidopropionate => beta-Alanine. 3-Ureidopropionate + H2O <=> beta-Alanine + CO2 + Ammonia (R00905, EC 3.5.1.6). Catalysed by beta-ureidopropionase: B1H19_32210; beta-ureidopropionase / N-carbamoyl-L-amino-acid hydrolase: B1H19_16985.
- Pantetheine => Pantetheine 4'-phosphate. ATP + Pantetheine <=> ADP + Pantetheine 4'-phosphate (R02971, EC 2.7.1.33). Catalysed by type I pantothenate kinase: B1H19_18375; type III pantothenate kinase: B1H19_23585.
- N-((R)-Pantothenoyl)-L-cysteine => (R)-4'-Phosphopantothenoyl-L-cysteine. ATP + N-((R)-Pantothenoyl)-L-cysteine <=> ADP + (R)-4'-Phosphopantothenoyl-L-cysteine (R04391, EC 2.7.1.33). Catalysed by type I pantothenate kinase: B1H19_18375; type III pantothenate kinase: B1H19_23585.

## Modules complete in this genome
- Valine/isoleucine biosynthesis, pyruvate => valine / 2-oxobutanoate => isoleucine (M00019)
- Pantothenate biosynthesis, valine/L-aspartate => pantothenate (M00119)
- Coenzyme A biosynthesis, pantothenate => CoA (M00120)
